# Citrate cycle (TCA cycle) - Micromonospora sagamiensis
KEGG pathway msag00020
Organism: Micromonospora sagamiensis (Prokaryotes > Bacteria > Actinomycetota > Micromonospora)
The steps and any description are KEGG's general ones. This genome's genes are matched to them by orthology.
Class: Metabolism > Carbohydrate metabolism

Citrate cycle (TCA cycle, Krebs cycle) (module M00009, complete in this genome)
1) Acetyl-CoA + Oxaloacetate <=> Citrate. Citrate + CoA <=> Acetyl-CoA + H2O + Oxaloacetate (R00351, EC 2.3.3.1). Catalysed by citrate synthase: GCM10017556_30850, gltA (GCM10017556_48460).
2) Citrate <=> Isocitrate. Citrate <=> cis-Aconitate + H2O (R01325, EC 4.2.1.3). Catalysed by aconitate hydratase A / 2-methylisocitrate dehydratase: GCM10017556_04900. Then: Isocitrate <=> cis-Aconitate + H2O (R01900, EC 4.2.1.3). Catalysed by aconitate hydratase A / 2-methylisocitrate dehydratase: GCM10017556_04900. Alternatively: Citrate <=> Isocitrate (R01324, EC 4.2.1.3). Catalysed by aconitate hydratase A / 2-methylisocitrate dehydratase: GCM10017556_04900.
3) Isocitrate => 2-Oxoglutarate. Isocitrate + NADP+ <=> Oxalosuccinate + NADPH + H+ (R01899, EC 1.1.1.42). Catalysed by isocitrate dehydrogenase: icd (GCM10017556_16430). Then: Oxalosuccinate <=> 2-Oxoglutarate + CO2 (R00268, EC 1.1.1.42). Catalysed by isocitrate dehydrogenase: icd. Alternatively: Isocitrate + NADP+ <=> 2-Oxoglutarate + CO2 + NADPH + H+ (R00267, EC 1.1.1.42). Catalysed by isocitrate dehydrogenase: icd.
4) 2-Oxoglutarate + Enzyme N6-(lipoyl)lysine => [Dihydrolipoyllysine-residue succinyltransferase] S-succinyldihydrolipoyllysine. 2-Oxoglutarate + Thiamin diphosphate <=> 3-Carboxy-1-hydroxypropyl-ThPP + CO2 (R00621, EC 1.2.4.2). Catalysed by multifunctional 2-oxoglutarate metabolism enzyme: kgd (GCM10017556_14800). Then: 3-Carboxy-1-hydroxypropyl-ThPP + Enzyme N6-(lipoyl)lysine <=> [Dihydrolipoyllysine-residue succinyltransferase] S-succinyldihydrolipoyllysine + Thiamin diphosphate (R03316, EC 1.2.4.2). Catalysed by multifunctional 2-oxoglutarate metabolism enzyme: kgd. Alternatively: 2-Oxoglutarate + Enzyme N6-(lipoyl)lysine <=> [Dihydrolipoyllysine-residue succinyltransferase] S-succinyldihydrolipoyllysine + CO2 (R01700, EC 1.2.4.2). Catalysed by multifunctional 2-oxoglutarate metabolism enzyme: kgd.
5) [Dihydrolipoyllysine-residue succinyltransferase] S-succinyldihydrolipoyllysine <=> Succinyl-CoA + Enzyme N6-(dihydrolipoyl)lysine. Succinyl-CoA + Enzyme N6-(dihydrolipoyl)lysine <=> CoA + [Dihydrolipoyllysine-residue succinyltransferase] S-succinyldihydrolipoyllysine (R02570, EC 2.3.1.61). Catalysed by multifunctional 2-oxoglutarate metabolism enzyme: kgd.
6) Enzyme N6-(dihydrolipoyl)lysine <=> Enzyme N6-(lipoyl)lysine. Enzyme N6-(dihydrolipoyl)lysine + NAD+ <=> Enzyme N6-(lipoyl)lysine + NADH + H+ (R07618, EC 1.8.1.4). Catalysed by dihydrolipoyl dehydrogenase: pdhD (GCM10017556_08230).
* Alternative to steps 4-5: 2-Oxoglutarate <=> Succinyl-CoA. 2 Reduced ferredoxin + Succinyl-CoA + CO2 + 2 H+ <=> 2 Oxidized ferredoxin + 2-Oxoglutarate + CoA (R01197, EC 1.2.7.11, 1.2.7.3). Catalysed by 2-oxoglutarate/2-oxoacid ferredoxin oxidoreductase subunit alpha: GCM10017556_31910; 2-oxoglutarate/2-oxoacid ferredoxin oxidoreductase subunit beta: GCM10017556_31900.
7) Succinyl-CoA <=> Succinate. ATP + Succinate + CoA <=> ADP + Orthophosphate + Succinyl-CoA (R00405, EC 6.2.1.5). Catalysed by succinyl-CoA synthetase alpha subunit: GCM10017556_16510; succinyl-CoA synthetase beta subunit: sucC1 (GCM10017556_16520).
8) Succinate <=> Fumarate. Quinone + Succinate <=> Hydroquinone + Fumarate (R02164, EC 1.3.5.1). Catalysed by succinate dehydrogenase flavoprotein subunit: sdhA (GCM10017556_15860), sdhA (GCM10017556_44300); succinate dehydrogenase iron-sulfur subunit: GCM10017556_15870, sdhB (GCM10017556_44290); succinate dehydrogenase cytochrome b subunit: sdhC (GCM10017556_44310).
9) Fumarate <=> (S)-Malate. (S)-Malate <=> Fumarate + H2O (R01082, EC 4.2.1.2). Catalysed by fumarate hydratase, class I: GCM10017556_20670; fumarate hydratase, class II: fumC (GCM10017556_20640).
10) (S)-Malate <=> Oxaloacetate. (S)-Malate + NAD+ <=> Oxaloacetate + NADH + H+ (R00342, EC 1.1.1.37). Catalysed by malate dehydrogenase: mdh (GCM10017556_16440).

Pyruvate oxidation, pyruvate => acetyl-CoA (module M00307, complete in this genome)
1) Pyruvate + Thiamin diphosphate => 2-(alpha-Hydroxyethyl)thiamine diphosphate. Pyruvate + Thiamin diphosphate <=> 2-(alpha-Hydroxyethyl)thiamine diphosphate + CO2 (R00014, EC 1.2.4.1). Catalysed by pyruvate dehydrogenase E1 component: aceE (GCM10017556_09200), GCM10017556_38550.
2) 2-(alpha-Hydroxyethyl)thiamine diphosphate + Enzyme N6-(lipoyl)lysine <=> [Dihydrolipoyllysine-residue acetyltransferase] S-acetyldihydrolipoyllysine + Thiamin diphosphate (R03270, EC 1.2.4.1). Catalysed by pyruvate dehydrogenase E1 component: aceE, GCM10017556_38550.
3) [Dihydrolipoyllysine-residue acetyltransferase] S-acetyldihydrolipoyllysine <=> Acetyl-CoA + Enzyme N6-(dihydrolipoyl)lysine. Acetyl-CoA + Enzyme N6-(dihydrolipoyl)lysine <=> CoA + [Dihydrolipoyllysine-residue acetyltransferase] S-acetyldihydrolipoyllysine (R02569, EC 2.3.1.12). Catalysed by pyruvate dehydrogenase E2 component (dihydrolipoyllysine-residue acetyltransferase): GCM10017556_08240.
* Alternative to steps 1-3: Pyruvate => Acetyl-CoA. Pyruvate + CoA + NAD+ <=> Acetyl-CoA + CO2 + NADH + H+ (R00209, EC 1.2.1.104). Catalysed by pyruvate dehydrogenase E1 component: aceE, GCM10017556_38550; dihydrolipoyl dehydrogenase: pdhD; pyruvate dehydrogenase E2 component (dihydrolipoyllysine-residue acetyltransferase): GCM10017556_08240. Alternatively: 2 Reduced ferredoxin + Acetyl-CoA + CO2 + 2 H+ <=> 2 Oxidized ferredoxin + Pyruvate + CoA (R01196, EC 1.2.7.11). Catalysed by 2-oxoglutarate/2-oxoacid ferredoxin oxidoreductase subunit alpha: GCM10017556_31910; 2-oxoglutarate/2-oxoacid ferredoxin oxidoreductase subunit beta: GCM10017556_31900.
4) Enzyme N6-(dihydrolipoyl)lysine <=> Enzyme N6-(lipoyl)lysine. Reaction R07618 (pdhD), as in step 6 of module M00009.

Further reactions
* Oxaloacetate => Phosphoenolpyruvate. GTP + Oxaloacetate <=> GDP + Phosphoenolpyruvate + CO2 (R00431, EC 4.1.1.32). Catalysed by phosphoenolpyruvate carboxykinase (GTP): pckG (GCM10017556_33960).
* Oxaloacetate => Phosphoenolpyruvate. ITP + Oxaloacetate <=> IDP + Phosphoenolpyruvate + CO2 (R00726, EC 4.1.1.32). Catalysed by phosphoenolpyruvate carboxykinase (GTP): pckG.

Modules complete in this genome
* Citrate cycle, first carbon oxidation, oxaloacetate => 2-oxoglutarate (M00010)
* Citrate cycle, second carbon oxidation, 2-oxoglutarate => oxaloacetate (M00011)
* Gluconeogenesis, oxaloacetate => fructose-6P (M00003)
* Citrate cycle (TCA cycle, Krebs cycle) (M00009)
* Pyruvate oxidation, pyruvate => acetyl-CoA (M00307)
